# Tryptophan metabolism - Agreia sp. COWG
KEGG pathway agx00380
Organism: Agreia sp. COWG (Prokaryotes > Bacteria > Actinomycetota > Agreia)
Genes are placed on KEGG's reference pathway by orthology. The organism may not use every step.
Class: Metabolism > Amino acid metabolism

Reactions:
* 3-Hydroxy-L-kynurenine => 3-Hydroxyanthranilate. 3-Hydroxy-L-kynurenine + H2O <=> 3-Hydroxyanthranilate + L-Alanine (R02668, EC 3.7.1.3). Catalysed by kynureninase: kynU (AGREI_2016).
* 3-Hydroxyanthranilate => Cinnavalininate. 2 3-Hydroxyanthranilate + 4 Oxygen <=> Cinnavalininate + 2 Superoxide + 2 Hydrogen peroxide + 2 H+ (R02670, EC 1.11.1.6). Catalysed by catalase: katA (AGREI_1146).
* (Indol-3-yl)acetamide => Indole-3-acetate. (Indol-3-yl)acetamide + H2O <=> Indole-3-acetate + Ammonia (R03096, EC 3.5.1.4). Catalysed by amidase: AGREI_1889, AGREI_2854.
* L-Formylkynurenine => Formylanthranilate. L-Formylkynurenine + H2O <=> Formylanthranilate + L-Alanine (R03936, EC 3.7.1.3). Catalysed by kynureninase: kynU.
* L-Kynurenine => Anthranilate. L-Kynurenine + H2O <=> Anthranilate + L-Alanine (R00987, EC 3.7.1.3). Catalysed by kynureninase: kynU.
* 2-Oxoadipate => Glutaryl-CoA. 2-Oxoadipate + CoA + NAD+ <=> Glutaryl-CoA + CO2 + NADH + H+ (R01933, EC 1.2.1.-). Catalysed by dihydrolipoyl dehydrogenase: lpdV (AGREI_1653), lpdC (AGREI_2103).
* Glutaryl-CoA => Crotonoyl-CoA. Glutaryl-CoA + Electron-transferring flavoprotein <=> Crotonoyl-CoA + Reduced electron-transferring flavoprotein + CO2 (R02488, EC 1.3.8.6). Catalysed by glutaryl-CoA dehydrogenase: AGREI_0844.
* Acetoacetyl-CoA => Acetyl-CoA. 2 Acetyl-CoA <=> CoA + Acetoacetyl-CoA (R00238, EC 2.3.1.9). Catalysed by acetyl-CoA C-acetyltransferase: AGREI_1514.

Other genes on the map:
* AGREI_1022: Asp-tRNAAsn/Glu-tRNAGln amidotransferase
